2-deoxy-D-ribose 1-phosphate degradation in Luteimicrobium xylanilyticum

Class: Carbohydrate degradation. Proteins placed by automatic annotation (unreviewed entries).

Sub-pathway: D-glyceraldehyde 3-phosphate and acetaldehyde from 2-deoxy-alpha-D-ribose 1-phosphate
Step 2 of 2: deoxyribose-phosphate aldolase (EC 4.1.2.4). Genes: deoC (KDY119_01149, A0A5P9Q918)
  2-deoxy-D-ribose 5-phosphate = D-glyceraldehyde 3-phosphate + acetaldehyde [RHEA:12821]
